Pathway: One carbon pool by folate - Alkalicella caledoniensis
KEGG pathway acae00670
Organism: Alkalicella caledoniensis (Prokaryotes > Bacteria > Clostridia > Alkalicella)
Projected from a reference pathway through KEGG orthologs, so not all of it need apply to this organism.
Class: Metabolism > Metabolism of cofactors and vitamins

C1-unit interconversion, prokaryotes (module M00140, complete in this genome):
(1) Tetrahydrofolate <=> 5,10-Methylenetetrahydrofolate. 5,10-Methylenetetrahydrofolate + Glycine + H2O <=> Tetrahydrofolate + L-Serine (R00945, EC 2.1.2.1). Catalysed by glycine hydroxymethyltransferase: HYG86_10500.
(2) 5,10-Methylenetetrahydrofolate <=> 5,10-Methenyltetrahydrofolate. 5,10-Methylenetetrahydrofolate + NADP+ <=> 5,10-Methenyltetrahydrofolate + NADPH (R01220, EC 1.5.1.5). Catalysed by methylenetetrahydrofolate dehydrogenase (NADP+) / methenyltetrahydrofolate cyclohydrolase: folD (HYG86_15955).
(3) 5,10-Methenyltetrahydrofolate <=> 10-Formyltetrahydrofolate. 5,10-Methenyltetrahydrofolate + H2O <=> 10-Formyltetrahydrofolate + H+ (R01655, EC 3.5.4.9). Catalysed by methylenetetrahydrofolate dehydrogenase (NADP+) / methenyltetrahydrofolate cyclohydrolase: folD; methenyltetrahydrofolate cyclohydrolase: HYG86_15820.
(4) 10-Formyltetrahydrofolate <=> Tetrahydrofolate. Tetrahydrofolate + Formate + ATP <=> ADP + Orthophosphate + 10-Formyltetrahydrofolate (R00943, EC 6.3.4.3). Catalysed by formate--tetrahydrofolate ligase: HYG86_08715.

Further reactions:
  Tetrahydrofolate <=> 5,10-Methylenetetrahydrofolate. [Protein]-S8-aminomethyldihydrolipoyllysine + Tetrahydrofolate <=> Dihydrolipoylprotein + 5,10-Methylenetetrahydrofolate + Ammonia (R04125, EC 2.1.2.10). Catalysed by glycine cleavage system T protein (aminomethyltransferase): gcvT (HYG86_15835).
  Dihydrofolate <=> Tetrahydrofolate. Tetrahydrofolate + NAD+ <=> Dihydrofolate + NADH + H+ (R00936, EC 1.5.1.3). Catalysed by dihydrofolate reductase: HYG86_11890.
  Dihydrofolate <=> Tetrahydrofolate. Tetrahydrofolate + NADP+ <=> Dihydrofolate + NADPH + H+ (R00939, EC 1.5.1.3). Catalysed by dihydrofolate reductase: HYG86_11890.
  5,10-Methylenetetrahydrofolate <=> Tetrahydrofolate. 5,10-Methylenetetrahydrofolate + dUMP + NADPH + H+ <=> Tetrahydrofolate + dTMP + NADP+ (R06613, EC 2.1.1.148). Catalysed by thymidylate synthase (FAD): HYG86_08425.
  5,10-Methenyltetrahydrofolate => Folinic acid. Folinic acid <=> 5,10-Methenyltetrahydrofolate + H2O (R02300, EC 2.1.2.10). Catalysed by glycine cleavage system T protein (aminomethyltransferase): gcvT.
  Folinic acid => 5,10-Methenyltetrahydrofolate. ATP + Folinic acid + H+ <=> ADP + Orthophosphate + 5,10-Methenyltetrahydrofolate (R02301, EC 6.3.3.2). Catalysed by glutamate formiminotransferase / 5-formyltetrahydrofolate cyclo-ligase: ftcD (HYG86_08725); 5-formyltetrahydrofolate cyclo-ligase: HYG86_15100.
  5-Formiminotetrahydrofolate <=> Tetrahydrofolate. 5-Formiminotetrahydrofolate + L-Glutamate <=> Tetrahydrofolate + N-Formimino-L-glutamate (R02287, EC 2.1.2.5). Catalysed by glutamate formiminotransferase / 5-formyltetrahydrofolate cyclo-ligase: ftcD.
  5,10-Methenyltetrahydrofolate => Tetrahydrofolate. 5'-Phosphoribosylglycinamide + 5,10-Methenyltetrahydrofolate + H2O <=> 5'-Phosphoribosyl-N-formylglycinamide + Tetrahydrofolate (R04326, EC 2.1.2.2). Catalysed by phosphoribosylglycinamide formyltransferase 1: HYG86_11005.
  Folinic acid => Tetrahydrofolate. Folinic acid + L-Glutamate <=> Tetrahydrofolate + N-Formyl-L-glutamate (R03189, EC 2.1.2.5). Catalysed by glutamate formiminotransferase / 5-formyltetrahydrofolate cyclo-ligase: ftcD.
  10-Formyltetrahydrofolate => Tetrahydrofolate. L-Methionyl-tRNA + 10-Formyltetrahydrofolate <=> Tetrahydrofolate + N-Formylmethionyl-tRNA (R03940, EC 2.1.2.9). Catalysed by methionyl-tRNA formyltransferase: HYG86_16980.
  10-Formyltetrahydrofolate <=> Tetrahydrofolate. 10-Formyltetrahydrofolate + 5'-Phosphoribosylglycinamide <=> Tetrahydrofolate + 5'-Phosphoribosyl-N-formylglycinamide (R04325, EC 2.1.2.2). Catalysed by phosphoribosylglycinamide formyltransferase 1: HYG86_11005.
  10-Formyltetrahydrofolate <=> Tetrahydrofolate. 10-Formyltetrahydrofolate + 1-(5'-Phosphoribosyl)-5-amino-4-imidazolecarboxamide <=> Tetrahydrofolate + 1-(5'-Phosphoribosyl)-5-formamido-4-imidazolecarboxamide (R04560, EC 2.1.2.3). Catalysed by phosphoribosylaminoimidazolecarboxamide formyltransferase / IMP cyclohydrolase: purH (HYG86_11010).
  Folate => Tetrahydrofolate. Tetrahydrofolate + 2 NAD+ <=> Folate + 2 NADH + 2 H+ (R00937, EC 1.5.1.3). Catalysed by dihydrofolate reductase: HYG86_11890.
  Folate => Tetrahydrofolate. Tetrahydrofolate + 2 NADP+ <=> Folate + 2 NADPH + 2 H+ (R00940, EC 1.5.1.3). Catalysed by dihydrofolate reductase: HYG86_11890.
  Folate <=> Dihydrofolate. Dihydrofolate + NAD+ <=> Folate + NADH + H+ (R02235, EC 1.5.1.3). Catalysed by dihydrofolate reductase: HYG86_11890.
  Folate <=> Dihydrofolate. Dihydrofolate + NADP+ <=> Folate + NADPH + H+ (R02236, EC 1.5.1.3). Catalysed by dihydrofolate reductase: HYG86_11890.

Modules complete in this genome:
  C1-unit interconversion, prokaryotes (M00140)
  Glycine cleavage system (M00621)
